# Cell division > meiotic recombination > meiotic crossover > class II interference-insensitive crossover pathway > MUS81-dependent pathway > MUS81-EME1 Holliday junction cleavage heterodimer > component EME1

Organism: Oryza sativa Japonica Group
Source: MapMan bin assignment (MapMan store resource 541)

Genes assigned to this bin (1):
- LOC4337213 (crossover junction endonuclease EME1-like)

Identifier: 13.3.5.2.1.1.2
Parent bin: Cell division > meiotic recombination > meiotic crossover > class II interference-insensitive crossover pathway > MUS81-dependent pathway > MUS81-EME1 Holliday junction cleavage heterodimer
